Pathway: Cadherin signaling - Polypterus senegalus (gray bichir)
KEGG pathway psex04519
Organism: Polypterus senegalus (gray bichir) (Eukaryotes > Animals > Fishes > other Actinopterygii)
The steps and any description are KEGG's general ones. This genome's genes are matched to them by orthology.

Interactions and regulation (reference wiring, genes placed by orthology)
The complex of wasf1 + abi2b + brk1 + nckap1l/nckap1 + cyfip1/cyfip2 activates arpc5b group (arpc5b, arpc5lb, arpc4l, arpc3, arpc1a, arpc1b, arpc2, 120539734 [ARPC3], zgc:86896, 120530790 [ACTR3]).
arpc5b group activates 120516562 [ACTB_G1] group (120516562 [ACTB_G1], 120516655 [ACTB_G1], 120517690 [ACTB_G1], 120521604 [ACTB_G1], 120531406 [ACTB_G1], 120531407 [ACTB_G1], 120542490 [ACTB_G1]).
wnt16 group (wnt16, wnt4, wnt1, wnt2bb, wnt2, wnt3, wnt3a, wnt5b, wnt6b, wnt7aa, wnt8b, wnt10b, wnt10a, wnt11, wnt11f2, wnt9b, wnt9a, 120535670 [WNT4], 120539385 [WNT7], 120542717 [WNT8], 120542769 [WNT8]) activates the complex of lrp5 + fzd9a group (fzd9a, fzd10, fzd8a, fzd5, fzd7b, fzd4, 120517695 [FZD2], 120526108 [FZD3], 120515446 [FZD1_7], 120516148 [FZD6]).
The complex of lrp5 + fzd9a group activates dvl2 group (dvl2, dvl1a, 120536531 [DVL], 120540173 [DVL]).
dvl2 group inhibits the complex of gsk3ba + axin1/axin2 + apc/apc2.
cdh2 group (cdh2, cdh4, cdh5, cdh7a, cdh11, cdh13, cdh15, cdh16, cdh26.1, cdh23, 120535417 [CDH3], 120530413 [CDH12], 120515506 [CDH17], 120530412 [CDH18], 120529397 [CDH20], 120530070 [CDH19], 120514797 [CDH22], 120534870 [CDH1], 120535420 [CDH1]) dissociates from ctnnd1/120530167 [CTNND2] and ctnnb1.
ctnnd1/120530167 [CTNND2] inhibits rhoaa group (rhoaa, 120525195 [RHOA], 120525682 [RHOA], 120540437 [RHOA]).
rhoaa group activates rock1/rock2a.
rock1/rock2a indirectly activates chuk/ikbkb/ikbkg.
chuk/ikbkb/ikbkg activates nfkbiab by phosphorylation.
nfkbiab dissociates from the complex of 120532824 [NFKB1] + 120539260 [RELA].
ctnnb1 indirectly activates ctnnb1.
ctnnb1 dissociates from ctnna2/ctnna1/120514561 [CTNNA].
ctnnb1 activates the complex of lef1 group (lef1, tcf7, tcf7l2, tcf7l1a) + ep300b/120541898 [EP300].
ctnna2/ctnna1/120514561 [CTNNA] inhibits chuk/ikbkb/ikbkg.
gsk3ba inhibits ctnnb1 by phosphorylation.
axin1/axin2 activates the complex of gsk3ba + apc/apc2 + csnk1a1.
ptk2ba inhibits rac2/120542171 [RAC1]/120517432 [RAC3].
ptk2ba inhibits gsk3ba by phosphorylation.
rac2/120542171 [RAC1]/120517432 [RAC3] activates wasf1.
ppp1r1b inhibits ppp1cb group (ppp1cb, ppp1cc, 120536411 [PPP1C], 120538109 [PPP1C], 120539258 [PPP1C]).
cdh2 group binds ctnnb1, 120518194 [JUP] and ctnnd1/120530167 [CTNND2].
cdh2 group activates erbb2/120529821 [EGFR], fgfr1a, met, flt4/kdr, 120541537 [IGF1R] and pdgfra/pdgfrb.
ctnnd1/120530167 [CTNND2] activates arhgap35a.
arhgap35a inhibits rhoaa group.
120518194 [JUP] binds ctnna2/ctnna1/120514561 [CTNNA].
ctnna2/ctnna1/120514561 [CTNNA] binds 120516562 [ACTB_G1] group and vcla group (vcla, actn1, 120525817 [AF6], 120524906 [LIMA1], 120540168 [ACTN1_4]).
ctnna2/ctnna1/120514561 [CTNNA] activates the complex of wwc1 + nf2b/nf2a.
vcla group binds 120516562 [ACTB_G1] group.
ctnnb1 binds ctnna2/ctnna1/120514561 [CTNNA].
wwc1 activates the complex of lats2/lats1 + mob1ba/120538871 [MOB1].
The complex of lats2/lats1 + mob1ba/120538871 [MOB1] inhibits the complex of tead3a/tead1b/120538595 [TEAD] + yap1/wwtr1 by phosphorylation.
nf2b/nf2a activates the complex of sav1 + stk3.
The complex of sav1 + stk3 activates lats2/lats1 by phosphorylation.
pcdh20 group (pcdh20, pcdh7b, pcdh11, pcdh20l, 120523744 [PCDHD1], 120542166 [PCDHD1]) inhibits ppp1cb group and ctnnb1.
pcdh8.2 group (pcdh8.2, pcdh17, pcdh8.1, pcdh18a, pcdh10a, pcdh19, pcdh12, si:ch73-233f7.1) indirectly activates the complex of gsk3ba + apc/apc2 + csnk1a1.
pcdh8.2 group activates taok1a/taok2a/taok3a.
pcdh8.2 group binds cdh2/cdh11.
taok1a/taok2a/taok3a activates map2k6 by phosphorylation.
map2k6 activates mapk14b group (mapk14b, mapk13, mapk11, mapk12a, zgc:171775) by phosphorylation.
mapk14b group activates the complex of cdh2 + pcdh8.2 group + taok1a/taok2a/taok3a.
erbb2/120529821 [EGFR] indirectly activates rras2 group (rras2, rras, mrasa, nras, 120523258 [HRAS], 120534191 [KRAS], 120542190 [KRAS]).
rras2 group activates raf1b.
raf1b activates map2k1/map2k2a by phosphorylation.
map2k1/map2k2a activates mapk3/mapk1 by phosphorylation.
pcdh8.2 group binds cdh2 and the complex of wasf1 + abi2b + brk1 + nckap1l/nckap1 + cyfip1/cyfip2.
The complex of wasf1 + abi2b + brk1 + nckap1l/nckap1 + cyfip1/cyfip2 activates arpc5b group.
120516562 [ACTB_G1] group indirectly activates cdh2 and gabra5 group (gabra5, gabra3, gabra1, gabra6b, gabrb3, gabrd, gabrg1, gabrg2, gabrzb, gabrb4, 120527686 [GABRA], 120527687 [GABRA], 120527688 [GABRB], 120523410 [GABRG]).
pcdh8.2 group binds gabra5 group.
pkp2 indirectly activates yap1/wwtr1.
pcdh15b binds cdh23.
cdh23 binds ush1c.
ush1c binds myo1g group (myo1g, myo1d, myo1eb, myo1b, myo1f, myo1ha, myo1ea, 120531589 [MYO1], 120523178 [MYO7A]).
cdh23 binds pcdh15b.
pcdh15b binds the complex of lhfpl6 group (lhfpl6, lhfpl5a, lhfpl2b, lhfpl3, lhfpl4a, lhfpl4b) + tmie + tmc4/120528712 [TMC]/120528713 [TMC] + cib2.
wnt16 group activates the complex of lrp5 + fzd9a group.
The complex of lrp5 + fzd9a group indirectly activates ctnnb1.
ctnnb1 activates the complex of lef1 group + ep300b/120541898 [EP300].
dsc2l binds the complex of pkp3b/pkp2 + dspa + 120518194 [JUP].
dsc2l indirectly activates 120525404 [GJA1] and scn3b/scn5lab/120540158 [SCN1B].
The complex of pkp3b/pkp2 + dspa + 120518194 [JUP] binds vim group (vim, 120518025 [KRT1], 120518116 [KRT1], zgc:172323, 120531277 [DES], 120528578 [VIM]).
120518194 [JUP] inhibits ctnnb1.
celsr1a/120526697 [CELSR2] binds the complex of celsr1a/120526697 [CELSR2] + vangl2/vangl1.
fat3a/fat1a/fat2 binds rerea, abi2b group (abi2b, nckap1l, nckap1, cyfip1, cyfip2, brk1, wasf1) and enah/vaspb/120518819 [EVL].
vangl2/vangl1 activates prickle1a/prickle2b/prickle3.
wnt5b/wnt11/wnt11f2 activates the complex of celsr1a/120526697 [CELSR2] + fzd9a group.
The complex of celsr1a/120526697 [CELSR2] + fzd9a group activates the complex of dvl2 group + ankrd6b.
The complex of dvl2 group + ankrd6b activates daam1a/daam2.
The complex of dvl2 group + ankrd6b indirectly activates rac2/120542171 [RAC1]/120517432 [RAC3].
daam1a/daam2 dissociates from rhoaa group.
rhoaa group indirectly activates mapk10/120542011 [JNK].
rac2/120542171 [RAC1]/120517432 [RAC3] indirectly activates mapk10/120542011 [JNK].

Genes
wnt2bb (120526346): wingless-type MMTV integration site family, member 2Bb [K00182]
wnt2 (120534112): protein Wnt-2 isoform X1 [K00182]
wnt3 (120518210): proto-oncogene Wnt-3 [K00312]
wnt3a (120529458): protein Wnt-3a isoform X1 [K00312]
wnt4 (120530956): protein Wnt-4a isoform X1 [K00408]
120535670: protein Wnt-4-like [K00408]
wnt5b (120533684): protein Wnt-5b isoform X1 [K00444]
wnt6b (120531727): protein Wnt-6 isoform X1 [K00445]
120539385: protein Wnt-7b isoform X1 [K00572]
wnt7aa (120540345): wingless-type MMTV integration site family, member 7Aa isoform X1 [K00572]
wnt8b (120541195): protein Wnt-8b [K00714]
120542717: protein Wnt-8a-like [K00714]
120542769: protein Wnt-8-like [K00714]
wnt9b (120517497): protein Wnt-9b [K01064]
wnt9a (120529460): protein Wnt-9a [K01064]
wnt10b (120525166): protein Wnt-10b [K01357]
wnt10a (120531728): protein Wnt-10a [K01357]
wnt11 (120523349): protein Wnt-11 [K01384]
wnt11f2 (120536256): protein Wnt-11 [K01384]
wnt16 (120534006): protein Wnt-16 [K01558]
apc (120532934): adenomatosis polyposis coli protein [K02085]
apc2 (120537871): adenomatosis polyposis coli protein [K02085]
ctnnb1 (120516099): catenin beta-1 isoform X1 [K02105]
axin1 (120543368): axin 1 [K02157]
120517695: frizzled-2 [K02235]
120526108: frizzled-3 [K02329]
dvl2 (120524993): segment polarity protein dishevelled homolog DVL-2 isoform X1 [K02353]
dvl1a (120531107): segment polarity protein dishevelled homolog DVL-1 isoform X1 [K02353]
120536531: LOW QUALITY PROTEIN: segment polarity protein dishevelled homolog DVL-3 [K02353]
120540173: segment polarity protein dishevelled homolog DVL-3-like [K02353]
fzd4 (120523155): frizzled-4 [K02354]
fzd8a (120529612): frizzled-8a [K02375]
fzd5 (120530750): frizzled-5 [K02375]
120516148: frizzled-6-like [K02376]
120515446: frizzled-1-like [K02432]
fzd7b (120531940): frizzled-7b [K02432]
120532824: nuclear factor NF-kappa-B p105 subunit-like [K02580]
tcf7 (120542075): transcription factor 7 isoform X1 [K02620]
120523258: GTPase HRas [K02833]
fzd9a (120531448): frizzled-9 [K02842]
fzd10 (120540908): frizzled-10 [K02842]
lrp5 (120516934): low density lipoprotein receptor-related protein 5/6 [K03068]
gsk3ba (120522916): glycogen synthase kinase-3 beta isoform X1 [K03083; EC 2.7.11.26]
wnt1 (120525165): protein Wnt-1 [K03209]
120529821: epidermal growth factor receptor [K04361; EC 2.7.10.1]
fgfr1a (120538938): fibroblast growth factor receptor 1-A isoform X1 [K04362; EC 2.7.10.1]
pdgfra (120527608): platelet-derived growth factor receptor alpha [K04363; EC 2.7.10.1]
raf1b (120540276): RAF proto-oncogene serine/threonine-protein kinase isoform X1 [K04366; EC 2.7.11.1]
map2k1 (120541670): dual specificity mitogen-activated protein kinase kinase 1 [K04368; EC 2.7.12.2]
map2k2a (120537759): dual specificity mitogen-activated protein kinase kinase 2a [K04369; EC 2.7.12.2]
mapk3 (120536571): mitogen-activated protein kinase 3 [K04371; EC 2.7.11.24]
mapk1 (120540631): mitogen-activated protein kinase 1 [K04371; EC 2.7.11.24]
axin2 (120520921): axin 2 [K04385]
120542171: Ras-related C3 botulinum toxin substrate 1 [K04392]
cdc42 (120530955): cell division control protein 42 homolog isoform X1 [K04393]
120535673: cell division control protein 42 homolog [K04393]
stk3 (120515344): serine/threonine kinase 3 [K04412]
taok1a (120531615): thousand and one amino acid protein kinase [K04429; EC 2.7.11.1]
taok2a (120536487): thousand and one amino acid protein kinase [K04429; EC 2.7.11.1]
taok3a (120541400): thousand and one amino acid protein kinase [K04429; EC 2.7.11.1]
map2k6 (120543271): dual specificity mitogen-activated protein kinase kinase 6 isoform X1 [K04432; EC 2.7.12.2]
mapk10 (120527417): mitogen-activated protein kinase 10 isoform X1 [K04440; EC 2.7.11.24]
120542011: mitogen-activated protein kinase 8/9/10 (c-Jun N-terminal kinase) [K04440; EC 2.7.11.24]
mapk14b (120526229): mitogen-activated protein kinase 14B isoform X1 [K04441; EC 2.7.11.24]
mapk13 (120526230): mitogen-activated protein kinase 13 [K04441; EC 2.7.11.24]
mapk11 (120539589): mitogen-activated protein kinase 11 isoform X1 [K04441; EC 2.7.11.24]
mapk12a (120539590): mitogen-activated protein kinase 12 [K04441; EC 2.7.11.24]
zgc:171775 (120540369): STKc_p38 domain-containing protein [K04441; EC 2.7.11.24]
chuk (120541713): inhibitor of nuclear factor kappa-B kinase subunit alpha [K04467; EC 2.7.11.10]
tcf7l1a (120538925): transcription factor 7-like 1-A isoform X1 [K04490]
tcf7l2 (120543224): transcription factor 7-like 2 isoform X1 [K04491]
lef1 (120532281): lymphoid enhancer-binding factor 1 isoform X1 [K04492]
ep300b (120536925): histone acetyltransferase p300 isoform X1 [K04498; EC 2.3.1.48]
120541898: CREB-binding protein-like isoform X1 [K04498; EC 2.3.1.48]
psen1 (120518604): presenilin 1 [K04505; EC 3.4.23.-]
vangl2 (120518603): vang-like [K04510]
vangl1 (120522964): vang-like [K04510]
prickle1a (120533854): prickle [K04511]
prickle2b (120541421): prickle [K04511]
prickle3 (120542746): prickle [K04511]
daam1a (120518905): dishevelled associated activator of morphogenesis [K04512]
daam2 (120526395): dishevelled associated activator of morphogenesis [K04512]
120525195: Ras homolog gene family, member A [K04513]
120525682: Ras homolog gene family, member A [K04513]
120540437: Ras homolog gene family, member A [K04513]
rhoaa (120543183): rho-related GTP-binding protein RhoA-A [K04513]
rock1 (120530313): rho-associated protein kinase 1 isoform X1 [K04514; EC 2.7.11.39]
psen2 (120516741): presenilin 2 [K04522; EC 3.4.23.-]
celsr1a (120533944): cadherin EGF LAG seven-pass G-type receptor 1 [K04600]
120526697: cadherin EGF LAG seven-pass G-type receptor 2 [K04601]
nfkbiab (120518549): nuclear factor of kappa light polypeptide gene enhancer in B-cells inhibitor, alpha b [K04734]
120539260: putative transcription factor p65 homolog [K04735]
scn5lab (120529656): voltage-gated sodium channel type V alpha [K04838]
120540158: voltage-gated sodium channel type I beta [K04845]
scn3b (120535953): voltage-gated sodium channel type III beta [K04847]
erbb2 (120518186): receptor tyrosine-protein kinase erbB-2 [K05083; EC 2.7.10.1]
120541537: insulin-like growth factor 1 receptor [K05087; EC 2.7.10.1]
pdgfrb (120542138): platelet-derived growth factor receptor beta [K05089; EC 2.7.10.1]
flt4 (120542443): vascular endothelial growth factor receptor 3 [K05097; EC 2.7.10.1]
kdr (120527610): vascular endothelial growth factor receptor 2 [K05098; EC 2.7.10.1]
met (120534110): hepatocyte growth factor receptor [K05099; EC 2.7.10.1]
ryk (120534787): RYK receptor-like tyrosine kinase [K05128; EC 2.7.10.1]
gabra5 (120523409): gamma-aminobutyric acid receptor subunit alpha [K05175]
120527686: gamma-aminobutyric acid receptor subunit alpha [K05175]
120527687: gamma-aminobutyric acid receptor subunit alpha [K05175]
gabra3 (120537519): gamma-aminobutyric acid receptor subunit alpha [K05175]
gabra1 (120542650): gamma-aminobutyric acid receptor subunit alpha [K05175]
gabra6b (120542906): gamma-aminobutyric acid receptor subunit alpha [K05175]
gabrb3 (120523408): gamma-aminobutyric acid receptor subunit beta-3 isoform X1 [K05181]
120527688: gamma-aminobutyric acid receptor subunit beta-1 [K05181]
gabrd (120531051): gamma-aminobutyric acid receptor subunit delta [K05184]
120523410: gamma-aminobutyric acid receptor subunit gamma [K05186]
gabrg1 (120527685): gamma-aminobutyric acid receptor subunit gamma [K05186]
gabrg2 (120542365): gamma-aminobutyric acid receptor subunit gamma [K05186]
gabrzb (120540109): gamma-aminobutyric acid receptor subunit pi [K05189]
gabrb4 (120537518): gamma-aminobutyric acid receptor subunit theta [K05192]
rerea (120530856): arginine-glutamic acid dipeptide repeats protein isoform X1 [K05628]
120534870: cadherin-4-like [K05689]
120535420: B-cadherin-like [K05689]
ctnnd1 (120538178): catenin (cadherin-associated protein), delta 1 [K05690]
120514561: catenin alpha [K05691]
ctnna2 (120527892): catenin alpha [K05691]
ctnna1 (120542841): catenin alpha [K05691]
120516562: actin, cytoplasmic 2-like isoform X1 [K05692]
120516655: actin, cytoplasmic 2-like [K05692]
120517690: actin, cytoplasmic type 5 [K05692]
120521604: actin, cytoplasmic 2-like isoform X1 [K05692]
120531406: actin, cytoplasmic 2-like [K05692]
120531407: actin, cytoplasmic 3-like [K05692]
120542490: actin, cytoplasmic 2 [K05692]
actn1 (120518914): actinin alpha 1/4 [K05699]
120540168: actinin alpha 1/4 [K05699]
vcla (120541689): vinculin [K05700]
120525817: afadin [K05702]
120515784: focal adhesion kinase 1 [K05725; EC 2.7.10.2]
arhgap35a (120538662): glucocorticoid receptor DNA-binding factor 1 [K05732]
enah (120526123): enabled [K05746]
cyfip1 (120523420): cytoplasmic FMR1 interacting protein [K05749]
cyfip2 (120542271): cytoplasmic FMR1 interacting protein [K05749]
nckap1l (120524930): NCK-associated protein 1 [K05750]
nckap1 (120531897): NCK-associated protein 1 [K05750]
abi2b (120531948): abl interactor 2 [K05751]
brk1 (120540646): chromosome 3 open reading frame 10 [K05752]
wasf1 (120525539): WAS protein family, member 1 [K05753]
arpc5b (120514288): actin related protein 2/3 complex, subunit 5 [K05754]
arpc5lb (120535104): actin related protein 2/3 complex, subunit 5 [K05754]
arpc4l (120534227): actin related protein 2/3 complex, subunit 4 [K05755]
120539734: actin related protein 2/3 complex, subunit 3 [K05756]
arpc3 (120540956): actin related protein 2/3 complex, subunit 3 [K05756]
zgc:86896 (120517382): actin related protein 2/3 complex, subunit 1A/1B [K05757]
arpc1a (120542246): actin related protein 2/3 complex, subunit 1A/1B [K05757]
arpc1b (120542287): actin related protein 2/3 complex, subunit 1A/1B [K05757]
arpc2 (120531208): actin related protein 2/3 complex, subunit 2 [K05758]
ptk2ba (120526386): protein-tyrosine kinase 2-beta isoform X1 [K05871; EC 2.7.10.2]
120518440: MAGUK p55 subfamily member 5 [K06091]
120532100: multiple PDZ domain protein [K06095]
amotl1 (120523093): angiomotin like [K06104]
amotl2a (120534347): angiomotin like [K06104]
ncstn (120518382): nicastrin [K06171]
zgc:114200 (120533001): gamma-secretase subunit APH-1 [K06172]
120538447: gamma-secretase subunit APH-1 [K06172]
aph1b (120541766): gamma-secretase subunit APH-1 [K06172]
ppp1cb (120526412): serine/threonine-protein phosphatase PP1-beta catalytic subunit [K06269; EC 3.1.3.16]
120536411: serine/threonine-protein phosphatase alpha-2 isoform-like [K06269; EC 3.1.3.16]
120538109: serine/threonine-protein phosphatase PP1-alpha catalytic subunit [K06269; EC 3.1.3.16]
120539258: serine/threonine-protein phosphatase PP1-beta catalytic subunit [K06269; EC 3.1.3.16]
ppp1cc (120540964): serine/threonine-protein phosphatase PP1-gamma catalytic subunit A [K06269; EC 3.1.3.16]
vaspb (120538698): vasodilator-stimulated phosphoprotein [K06274]
cdh5 (120535336): cadherin-5 [K06533]
ywhae1 (120531590): tyrosine 3-monooxygenase/tryptophan 5-monooxygenase activation protein, epsilon polypeptide 1 isoform X1 [K06630]
mob1ba (120532513): MOB kinase activator 1 [K06685]
120538871: MOB kinase activator 1 [K06685]
si:ch1073-396h14.1 (120537804): disintegrin and metalloproteinase domain-containing protein 10 isoform X1 [K06704; EC 3.4.24.81]
adam10a (120539900): disintegrin and metalloproteinase domain-containing protein 10 isoform X1 [K06704; EC 3.4.24.81]
cdh2 (120530298): cadherin-2 isoform X1 [K06736]
120535417: cadherin 3, type 1, P-cadherin [K06796]
cdh4 (120514891): cadherin 4, type 1, R-cadherin [K06797]
cdh7a (120530141): cadherin 7, type 2 [K06799]
cdh11 (120535339): cadherin 11, type 2, OB-cadherin [K06803]
120530413: cadherin 12, type 2, N-cadherin 2 [K06804]
120530412: cadherin 18, type 2 [K06805]
120530070: cadherin 19, type 2 [K06806]
120529397: cadherin 20, type 2 [K06807]
cdh13 (120535563): cadherin 13, H-cadherin [K06808]
cdh15 (120535436): cadherin 15, M-cadherin [K06809]
cdh16 (120535412): cadherin 16, KSP-cadherin [K06810]
120515506: cadherin 17, LI cadherin [K06811]
120514797: cadherin 22 [K06812]
cdh23 (120539045): cadherin 23 [K06813]
ikbkb (120538805): inhibitor of nuclear factor kappa-B kinase subunit beta [K07209; EC 2.7.11.10]
ikbkg (120543156): inhibitor of nuclear factor kappa-B kinase subunit gamma [K07210]
120525404: gap junction alpha-1 protein [K07372]
dsc2l (120530296): desmocollin 2 [K07601]
120518025: keratin, type I cytoskeletal 19-like [K07604]
120518116: keratin, type I cytoskeletal 19-like [K07604]
120528578: vimentin [K07606]
vim (120530102): vimentin [K07606]
zgc:172323 (120526802): desmin [K07610]
120531277: desmin [K07610]
120534191: GTPase KRas [K07827]
120542190: GTPase KRas [K07827]
nras (120526283): GTPase NRas [K07828]
rras2 (120516890): ras-related protein R-Ras2 isoform X1 [K07830]
rras (120542174): ras-related protein R-Ras [K07830]
mrasa (120530744): ras-related protein M-Ras [K07831]
rac2 (120536970): Ras-related C3 botulinum toxin substrate 2 [K07860]
120517432: Ras-related C3 botulinum toxin substrate 3 [K07861]
lats2 (120523058): serine/threonine-protein kinase LATS1/2 [K08791; EC 2.7.11.1]
lats1 (120525321): serine/threonine-protein kinase LATS1/2 [K08791; EC 2.7.11.1]
csnk1a1 (120542584): casein kinase 1, alpha [K08957; EC 2.7.11.1]
tead3a (120525977): transcriptional enhancer factor TEF-5 isoform X1 [K09448]
tead1b (120526916): transcriptional enhancer factor TEF-1 isoform X1 [K09448]
120538595: transcriptional enhancer factor TEF-3-like [K09448]
120518194: junction plakoglobin [K10056]
myo1g (120515999): myosin I [K10356]
myo1d (120517325): myosin I [K10356]
myo1eb (120527214): myosin I [K10356]
myo1b (120530761): myosin I [K10356]
120531589: myosin I [K10356]
myo1f (120537903): myosin I [K10356]
myo1ha (120540761): myosin I [K10356]
myo1ea (120541797): myosin I [K10356]
120523178: myosin VIIa [K10359]
dspa (120529513): desmoplakin [K10381]
pkp2 (120534238): plakophilin 2 [K12642]
erbin (120532565): erbb2-interacting protein [K12796]
ppp1r1b (120517644): protein phosphatase 1 regulatory subunit 1B [K15494]
ywhaba (120515087): 14-3-3 protein beta/alpha-A [K16197]
ywhaqa (120526039): tyrosine 3-monooxygenase/tryptophan 5-monooxygenase activation protein, theta polypeptide a [K16197]
ywhag1 (120531410): 14-3-3 protein gamma-1 [K16198]
120540696: 14-3-3 protein eta [K16198]
pcdh20 (120523742): protocadherin delta 1 [K16498]
120523744: protocadherin delta 1 [K16498]
pcdh7b (120527637): protocadherin delta 1 [K16498]
pcdh11 (120537116): protocadherin delta 1 [K16498]
pcdh20l (120537134): protocadherin delta 1 [K16498]
120542166: protocadherin delta 1 [K16498]
pcdh8.2 (120523733): protocadherin 12/17/18, delta 2 [K16499]
pcdh17 (120523739): protocadherin 12/17/18, delta 2 [K16499]
pcdh8.1 (120524459): protocadherin 12/17/18, delta 2 [K16499]
pcdh18a (120527825): protocadherin 12/17/18, delta 2 [K16499]
pcdh10a (120527826): protocadherin 12/17/18, delta 2 [K16499]
pcdh19 (120537227): protocadherin 12/17/18, delta 2 [K16499, K28837]
pcdh12 (120542155): protocadherin 12/17/18, delta 2 [K16499]
si:ch73-233f7.1 (120542714): protocadherin 12/17/18, delta 2 [K16499]
pcdh15b (120540682): protocadherin-15 [K16500]
fat3a (120523145): protocadherin Fat 1/3 [K16506]
fat1a (120527496): protocadherin Fat 1/3 [K16506]
fat2 (120541899): protocadherin Fat 1/3 [K16506]
120523522: protocadherin-16/23 [K16507]
dchs2 (120527151): protocadherin-16/23 [K16507]
nf2b (120531514): merlin [K16684]
nf2a (120540190): merlin [K16684]
wwc1 (120542352): protein KIBRA [K16685]
sav1 (120518340): scaffold protein salvador [K16686]
yap1 (120523236): transcriptional coactivator YAP1 [K16687]
wwtr1 (120532255): WW domain-containing transcription regulator protein 1 [K16820]
rock2a (120526057): Rho-associated protein kinase 2 [K17388; EC 2.7.11.39]
120530790: actin-related protein 3-B [K18584]
ankrd6b (120525576): ankyrin repeat domain-containing protein 6 [K21435]
ush1c (120517980): harmonin [K21877]
tmc4 (120518698): transmembrane channel-like protein 7 isoform X1 [K21988]
120528712: transmembrane channel-like protein 2-A [K21988]
120528713: transmembrane channel-like protein 1 [K21988]
cdh26.1 (120514522): cadherin 26 [K22658]
120524906: LIM domain and actin-binding protein 1 [K23026]
120518819: Ena/VASP-like protein [K23487]
120530167: catenin delta-2 [K23491]
cib2 (120541753): calcium and integrin-binding protein 2 [K23837]
lhfpl6 (120524025): LHFPL tetraspan subfamily member protein [K23893]
lhfpl5a (120526226): LHFPL tetraspan subfamily member protein [K23893]
lhfpl2b (120532418): LHFPL tetraspan subfamily member protein [K23893]
lhfpl3 (120539609): LHFPL tetraspan subfamily member protein [K23893]
lhfpl4a (120540385): LHFPL tetraspan subfamily member protein [K23893]
lhfpl4b (120543230): LHFPL tetraspan subfamily member protein [K23893]
tmie (120529663): transmembrane inner ear expressed protein [K23907]
pkp3b (120529531): plakophilin 3 [K28841]
